Organism: Castellaniella defragrans 65Phen. Proteins placed by automatic annotation (unreviewed entries).

Member: glucosamine-1-phosphate N-acetyltransferase (EC 2.3.1.157); UDP-N-acetylglucosamine diphosphorylase (EC 2.7.7.23). Genes: glmU (BN940_02076, W8X1W4)
  alpha-D-glucosamine 1-phosphate + acetyl-CoA = N-acetyl-alpha-D-glucosamine 1-phosphate + CoA + H(+) [RHEA:13725]
  N-acetyl-alpha-D-glucosamine 1-phosphate + UTP + H(+) = UDP-N-acetyl-alpha-D-glucosamine + diphosphate [RHEA:13509]
Member: UDP-3-O-(3-hydroxymyristoyl)glucosamine N-acyltransferase (EC 2.3.1.191). Genes: lpxD (BN940_09931, W8X4K4)
  a UDP-3-O-[(3R)-3-hydroxyacyl]-alpha-D-glucosamine + a (3R)-hydroxyacyl-[ACP] = a UDP-2-N,3-O-bis[(3R)-3-hydroxyacyl]-alpha-D-glucosamine + holo-[ACP] + H(+) [RHEA:53836]
Member: lipid-A-disaccharide synthase (EC 2.4.1.182). Genes: lpxB (BN940_09946, W8WXZ0)
  a lipid X + a UDP-2-N,3-O-bis[(3R)-3-hydroxyacyl]-alpha-D-glucosamine = a lipid A disaccharide + UDP + H(+) [RHEA:67828]

Pathway: LPS lipid A biosynthesis (bacterial outer membrane biogenesis) in Castellaniella defragrans 65Phen.
